Organism: Microvirga subterranea. Proteins placed by automatic annotation (unreviewed entries).

Sub-pathway: 2-oxobutanoate from pyruvate
Step 1 of 3: (R)-citramalate synthase (EC 2.3.3.21). Genes: DES45_105315 (A0A370HL57)
  pyruvate + acetyl-CoA + H2O = (3R)-citramalate + CoA + H(+) [RHEA:19045]

Sub-pathway: L-isoleucine from 2-oxobutanoate
Step 1 of 4: acetolactate synthase (EC 2.2.1.6). Genes: DES45_102143 (A0A370HQC3), DES45_102145 (A0A370HQG2)
  2 pyruvate + H(+) = (2S)-2-acetolactate + CO2 [RHEA:25249]
Step 2 of 4: ketol-acid reductoisomerase (NADP(+)) (EC 1.1.1.86); ketol-acid reductoisomerase [NAD(P)(+)] (EC 1.1.1.383). Genes: ilvC (DES45_102148, A0A370HS45)
  (2R)-2,3-dihydroxy-3-methylbutanoate + NADP(+) = (2S)-2-acetolactate + NADPH + H(+) [RHEA:22068]
  (2R,3R)-2,3-dihydroxy-3-methylpentanoate + NADP(+) = (S)-2-ethyl-2-hydroxy-3-oxobutanoate + NADPH + H(+) [RHEA:13493]
Step 3 of 4: dihydroxy-acid dehydratase (EC 4.2.1.9). Genes: ilvD (DES45_102491, A0A370HRC4), ilvD (DES45_101933, A0A370HVZ1)
  (2R,3R)-2,3-dihydroxy-3-methylpentanoate = (S)-3-methyl-2-oxopentanoate + H2O [RHEA:27694]
  (2R)-2,3-dihydroxy-3-methylbutanoate = 3-methyl-2-oxobutanoate + H2O [RHEA:24809]
Step 4 of 4: branched-chain-amino-acid transaminase (EC 2.6.1.42). Genes: DES45_10689 (A0A370HHU9)
  L-isoleucine + 2-oxoglutarate = (S)-3-methyl-2-oxopentanoate + L-glutamate [RHEA:24801]
  L-leucine + 2-oxoglutarate = 4-methyl-2-oxopentanoate + L-glutamate [RHEA:18321]
  L-valine + 2-oxoglutarate = 3-methyl-2-oxobutanoate + L-glutamate [RHEA:24813]
Step 4 of 4: branched-chain-amino-acid transaminase (EC 2.6.1.42). Genes: ilvE (DES45_104118, A0A370HL83)
  L-valine + 2-oxoglutarate = 3-methyl-2-oxobutanoate + L-glutamate [RHEA:24813]
  L-isoleucine + 2-oxoglutarate = (S)-3-methyl-2-oxopentanoate + L-glutamate [RHEA:24801]
  L-leucine + 2-oxoglutarate = 4-methyl-2-oxopentanoate + L-glutamate [RHEA:18321]

Pathway: L-isoleucine biosynthesis (amino-acid biosynthesis) in Microvirga subterranea.
